N(7)-methylguanine-tRNA biosynthesis in Corynebacterium sanguinis

Class: tRNA modification. Proteins placed by automatic annotation (unreviewed entries).

Member: tRNA (guanine(46)-N(7))-methyltransferase (EC 2.1.1.33). Genes: trmB (H0H28_10255, A0A838X3F5)
  guanosine(46) in tRNA + S-adenosyl-L-methionine = N(7)-methylguanosine(46) in tRNA + S-adenosyl-L-homocysteine [RHEA:42708]
